Lactobacillus futsaii JCM 17355 (Tjmoutinho/Lactobacillus), a genome-scale metabolic model of Companilactobacillus futsaii: subsystems with one or two reactions
The model file names no subsystems; reactions are grouped by the subsystem or pathway that their identifiers have in BiGG, VMH, KEGG or MetaCyc, so a group may be only a fragment of its pathway.

- H2O + Isochorismate → Pyruvate + 2,3-Dihydroxy-2,3-dihydrobenzoate in the cytosol. Isochorismate pyruvate-hydrolase (EC 3.3.2.1), encoded by 1423818_._3_._peg_._1517.
Subsystem: Biosynthesis of siderophore group nonribosomal peptides

- H2O + NAD + trans-2-Methyl-5-isopropylhexa-2,5-dienal ⇌ NADH + 2 H+ + trans-2-Methyl-5-isopropylhexa-2,5-dienoic acid in the cytosol. trans-2-Methyl-5-isopropylhexa-2,5-dienal dehydrogenase (EC 1.2.1.-), encoded by 1423818_._3_._peg_._1719.
- H2O + NAD + cis-2-Methyl-5-isopropylhexa-2,5-dienal ⇌ NADH + 2 H+ + cis-2-Methyl-5-isopropylhexa-2,5-dienoic acid in the cytosol. cis-2-Methyl-5-isopropylhexa-2,5-dienal dehydrogenase (EC 1.2.1.-), encoded by 1423818_._3_._peg_._1719.
Subsystem: Limonene and pinene degradation

- S-Ribosylhomocysteine → Homocysteine + 4-5-dihydroxy-2-3-pentanedione in the cytosol. S-ribosylhomocysteine lyase (EC 4.4.1.21), encoded by 1423818_._3_._peg_._1334.
Subsystem: S-adenosyl-L-methionine cycle I

- H2O + H+ + Guanosine ⇌ NH3 + Xanthosine in the cytosol. Guanosine aminohydrolase (EC 3.5.4.15), encoded by 1423818_._3_._peg_._1119.
Subsystem: superpathway of purines degradation in plants

- Glycerol-3-phosphate + Ubiquinone-8 → Glycerone-phosphate + Ubiquinol-8 in the cytosol. sn-glycerol 3-phosphate:ubiquinone-8 oxidoreductase (EC 1.1.5.3, 1.1.99.5), encoded by 1423818_._3_._peg_._692.
- Glycerol-3-phosphate + 2-Demethylmenaquinone 8 ⇌ Glycerone-phosphate + 2-Demethylmenaquinol 8 in the cytosol. anaerobic glycerol-3-phosphate dehydrogenase (EC 1.1.5.3, 1.1.99.5), encoded by 1423818_._3_._peg_._692.
Subsystem: glycerol-3-phosphate to cytochrome bo oxidase electron transfer

- H2O + PPi → 2 Phosphate + H+ in the cytosol. diphosphate phosphohydrolase (EC 3.6.1.1), encoded by 1423818_._3_._peg_._1104.
Subsystem: (aminomethyl)phosphonate degradation

- D-Mucic acid → H2O + 5-Dehydro-4-deoxy-D-glucarate in the cytosol. galactarate hydro-lyase (5-dehydro-4-deoxy-D-glucarate-forming) (EC 4.2.1.42), encoded by 1423818_._3_._peg_._1006.
- Phosphate + H+ + GDP-L-galactose ⇌ GDP + L-Galactose 1-phosphate in the cytosol. rxn07493 (EC 2.7.7.-, 2.7.7.69), encoded by 1423818_._3_._peg_._1076.
Subsystem: Ascorbate and aldarate metabolism

- ATP + Acetate ⇌ ADP + Acetylphosphate in the cytosol. ATP:acetate phosphotransferase (EC 2.7.2.1, 2.7.2.15), encoded by 1423818_._3_._peg_._1737 or 1423818_._3_._peg_._1751 or 1423818_._3_._peg_._47.
- Phosphate + Acetyl-CoA ⇌ CoA + Acetylphosphate in the cytosol. acetyl-CoA:phosphate acetyltransferase (EC 2.3.1.8), encoded by 1423818_._3_._peg_._2213.
Subsystem: Taurine and hypotaurine metabolism

- H2O + NAD + beta-Alanopine ⇌ NADH + Pyruvate + H+ + beta-Alanine in the cytosol. N-(D-1-carboxyethyl)-beta-alanine:NAD+ oxidoreductase (beta-alanine-forming) (EC 1.5.1.26), encoded by 1423818_._3_._peg_._1081 or 1423818_._3_._peg_._12.
Subsystem: pyruvate fermentation to opines

- NAD + CoA + Acetaldehyde ⇌ NADH + Acetyl-CoA + H+ in the cytosol. acetaldehyde:NAD+ oxidoreductase (CoA-acetylating) (EC 1.2.1.10), encoded by 1423818_._3_._peg_._50.
- 2-Oxoglutarate + L-Phenylalanine ⇌ L-Glutamate + Phenylpyruvate in the cytosol. L-Phenylalanine:2-oxoglutarate aminotransferase (EC 2.6.1.1, 2.6.1.5, 2.6.1.57), encoded by 1423818_._3_._peg_._1117.
Subsystem: Phenylalanine metabolism

- 2 Acetyl-CoA ⇌ CoA + Acetoacetyl-CoA in the cytosol. Acetyl-CoA:acetyl-CoA C-acetyltransferase (EC 2.3.1.9), encoded by 1423818_._3_._peg_._2111 or 1423818_._3_._peg_._2111.
- NAD + 1-Alcohol ⇌ NADH + H+ + RCHO in the cytosol. primary_alcohol:NAD+ oxidoreductase (EC 1.1.1.1, 1.1.1.71), encoded by 1423818_._3_._peg_._1224 or 1423818_._3_._peg_._2244 or 1423818_._3_._peg_._50.
Subsystem: Fatty Acid Degradation

- UDP-N-acetyl-D-mannosamine + Undecaprenyl diphospho N-acetyl-glucosamine ⇌ UDP + N-Acetyl-beta-D-mannosaminyl-1,4-N-acetyl-D- glucosaminyldiphosphoundecaprenol in the cytosol. UDP-N-acetyl-D-mannosamine:N-acetyl-beta-D-glucosaminyldiphosphoundecaprenol beta-1,4-N-acetylmannosaminyltransferase (EC 2.4.1.187), encoded by 1423818_._3_._peg_._2174.
Subsystem: poly(ribitol phosphate) wall teichoic acid biosynthesis I (B. subtilis)

- S-Adenosyl-L-methionine + Cycloartenol ⇌ S-Adenosyl-homocysteine + H+ + 24-Methylenecycloartanol in the cytosol. rxn07312 (EC 2.1.1.41), encoded by 1423818_._3_._peg_._1080.
- S-Adenosyl-L-methionine + Zymosterol ⇌ S-Adenosyl-homocysteine + H+ + Fecosterol in the cytosol. S-Adenosyl-L-methionine:zymosterol C-methyltransferase (EC 2.1.1.41), encoded by 1423818_._3_._peg_._1080.
Subsystem: Steroid biosynthesis

- 2 Sucrose ⇌ D-Glucose + 1F-beta-D-Fructosylsucrose in the cytosol. sucrose:sucrose 1'-beta-D-fructosyltransferase (EC 2.4.1.99), encoded by 1423818_._3_._peg_._188 or 1423818_._3_._peg_._2172 or 1423818_._3_._peg_._2223.
Subsystem: fructan biosynthesis

- Glycerol [cytosol] ⇌ Glycerol [extracellular]. glycerol transport in/out via diffusion reversible, encoded by 1423818_._3_._peg_._1460 or 1423818_._3_._peg_._715.
Subsystem: glycerol degradation I

- ATP + Dephospho-CoA ⇌ Adenine + 2'-(5''-triphosphoribosyl)-3'-dephospho-CoA in the cytosol. ATP:3'-dephospho-CoA 5-triphosphoribosyltransferase (EC 2.4.2.52, 2.7.8.25), encoded by 1423818_._3_._peg_._444.
Subsystem: citrate lyase activation

- L-Arginine + Glyceraldehyde3-phosphate ⇌ Phosphate + H+ + L-N2-(2-Carboxyethyl)arginine in the cytosol. rxn03762 (EC 2.5.1.66), encoded by 1423818_._3_._peg_._434 or 1423818_._3_._peg_._698.
Subsystem: Clavulanic acid biosynthesis

- H2O + Acetyl-CoA + Acetoacetyl-CoA → CoA + H+ + HMG-CoA in the cytosol. acetyl-CoA:acetoacetyl-CoA C-acetyltransferase (thioester-hydrolysing, carboxymethyl-forming) (EC 2.3.3.10, 4.1.3.5), encoded by 1423818_._3_._peg_._2109.
Subsystem: Synthesis and degradation of ketone bodies

- 2 GSH + 15(S)-HPETE ⇌ H2O + Oxidized glutathione + 15(S)-HETE in the cytosol. Glutathione: 15-HPETE oxidoreductase (EC 1.11.1.9), encoded by 1423818_._3_._peg_._1018.
- 2 GSH + 5(S)-HPETE ⇌ H2O + Oxidized glutathione + 5-HETE in the cytosol. Glutathione: 5-HPETE oxidoreductase (EC 1.11.1.9), encoded by 1423818_._3_._peg_._1018.
Subsystem: Arachidonic acid metabolism

- CMP + 2 H+ + Plasmenylethanolamine ⇌ CDPethanolamine + 1-Alkenyl-2-acylglycerol in the cytosol. rxn07261 (EC 2.7.8.1), encoded by 1423818_._3_._peg_._403.
- CDPethanolamine + 1-Alkyl-2-acylglycerol ⇌ CMP + 2 H+ + 1-Alkyl-2-acylglycerophosphoethanolamine in the cytosol. CDPethanolamine:1-alkyl-2-acylglycerol ethanolaminephosphotransferase (EC 2.7.8.1), encoded by 1423818_._3_._peg_._403.
Subsystem: Ether lipid metabolism

- ATP + Lipoate ⇌ PPi + Lipoyl-AMP in the cytosol. ATP:lipoate adenylyltransferase (EC 2.7.7.63), encoded by 1423818_._3_._peg_._2030 or 1423818_._3_._peg_._2101.
Subsystem: Lipoic acid metabolism

- UDP-galactose + Undecaprenylphosphate ⇌ UMP + alpha-D-Galactosyl-diphosphoundecaprenol in the cytosol. UDP galactose:undecaprenyl-phosphate galactose phosphotransferase (EC 2.7.8.6), encoded by 1423818_._3_._peg_._2518.
Subsystem: succinoglycan biosynthesis

- H2O + NAD + 1-Hydroxy-2-naphthaldehyde ⇌ NADH + 2 H+ + 1-Hydroxy-2-naphthoate in the cytosol. rxn03921 (EC 1.2.1.-), encoded by 1423818_._3_._peg_._1719.
- H2O + NAD + o-Formylbenzoic acid ⇌ NADH + 2 H+ + Phthalate in the cytosol. 2-formylbenzoate:NAD+ oxidoreductase (EC 1.2.1.78), encoded by 1423818_._3_._peg_._1719.
Subsystem: Polycyclic aromatic hydrocarbon degradation

- 2-Oxo-6-aminocaproate → H2O + H+ + delta1-Piperideine-2-carboxylate in the cytosol. 6-Amino-2-oxohexanoate cyclation, no gene assigned.
- H2O + NADP + Lysopine ⇌ NADPH + Pyruvate + L-Lysine + H+ in the cytosol. N2-(D-1-carboxylethyl)-L-lysine:NADP+ oxidoreductase (L-lysine-forming) (EC 1.5.1.16), encoded by 1423818_._3_._peg_._1749.
Subsystem: Lysine degradation

- NAD + trans-3-Chloro-2-propene-1-ol ⇌ NADH + H+ + 3-Chloroallyl aldehyde in the cytosol. trans-3-Chloro-2-propene-1-ol:NAD+ oxidoreductase (EC 1.1.1.1), encoded by 1423818_._3_._peg_._1224 or 1423818_._3_._peg_._2244 or 1423818_._3_._peg_._50.
- NAD + cis-3-Chloro-2-propene-1-ol ⇌ NADH + H+ + cis-3-Chloroallyl aldehyde in the cytosol. cis-3-Chloro-2-propene-1-ol:NAD+ oxidoreductase (EC 1.1.1.1), encoded by 1423818_._3_._peg_._1224 or 1423818_._3_._peg_._2244 or 1423818_._3_._peg_._50.
Subsystem: Chloroalkane and chloroalkene degradation

- H2O + DNTP ⇌ H+ + PNP + DETP in the cytosol. rxn03721 (EC 3.1.8.1), encoded by 1423818_._3_._peg_._926.
- H2O + Paraoxon ⇌ H+ + PNP + Diethylphosphoric acid in the cytosol. rxn03837 (EC 3.1.8.1), encoded by 1423818_._3_._peg_._926.
Subsystem: Aminobenzoate degradation

- S-Adenosyl-L-methionine + Apigenin ⇌ S-Adenosyl-homocysteine + H+ + Acacetin in the cytosol. S-Adenosyl-L-methionine:5,7,4'-trihydroxyflavone 4'-O-methyltransferase (EC 2.1.1.75), encoded by 1423818_._3_._peg_._2057.
Subsystem: Flavone and flavonol biosynthesis

- ACTN ⇌ (S)-Acetoin in the cytosol. (R)-Acetoin racemase (EC 5.1.2.4), encoded by 1423818_._3_._peg_._1337.
- ATP + CoA + Acetoacetate → PPi + AMP + H+ + Acetoacetyl-CoA in the cytosol. Acetoacetate:CoA ligase (AMP-forming) (EC 6.2.1.16), encoded by 1423818_._3_._peg_._1532 or 1423818_._3_._peg_._1539 or 1423818_._3_._peg_._2434.
Subsystem: Butanoate metabolism

- Isopentenyldiphosphate + Farnesyldiphosphate → PPi + H+ + trans,trans,cis-Geranylgeranyl diphosphate in the cytosol. Farnesyl diphosphate:Isopentenyl diphosphate farnesyl cistransferase (EC 2.5.1.-), encoded by 1423818_._3_._peg_._1286.
Subsystem: rubber biosynthesis

- beta-Alanyl-CoA ⇌ NH3 + Acrylyl-CoA in the cytosol. beta-alanyl-CoA ammonia-lyase (acryloyl-CoA-forming) (EC 4.3.1.6), encoded by 1423818_._3_._peg_._1730.
Subsystem: beta-Alanine metabolism

- H2O + NADP + Nitrite ⇌ NADPH + H+ + Nitrate in the cytosol. nitrite:NADP+ oxidoreductase (EC 1.7.1.2, 1.7.1.3), encoded by 1423818_._3_._peg_._1697.
Subsystem: Nitrogen metabolism

- DMAPP + Leachianone G ⇌ PPi + H+ + Sophoraflavanone G in the cytosol. dimethylallyl-diphosphate:leachianone-G 2''-dimethylallyltransferase (EC 2.5.1.71), encoded by 1423818_._3_._peg_._1566.
Subsystem: sophoraflavanone G biosynthesis

- Phosphoenolpyruvate + Glycerone ⇌ Pyruvate + Glycerone-phosphate in the cytosol. Phosphoenolpyruvate:glycerone phosphotransferase (EC 2.7.1.121), encoded by 1423818_._3_._peg_._2487 or 1423818_._3_._peg_._2487 or 1423818_._3_._peg_._2486 or 1423818_._3_._peg_._2485.
Subsystem: glycerol degradation V

- NAD + 6-Phospho-D-gluconate ⇌ NADH + CO2 + D-Ribulose5-phosphate in the cytosol. rxn11040 (EC 1.1.1.343, 1.1.1.44), encoded by 1423818_._3_._peg_._1585 or 1423818_._3_._peg_._2334.
Subsystem: heterolactic fermentation

- ADP [cytosol] + Phosphate [cytosol] + 4 H+ [extracellular] ⇌ H2O [cytosol] + ATP [cytosol] + 3 H+ [cytosol]. F(1)-ATPase (EC 3.6.3.14, 7.1.2.2), encoded by 1423818_._3_._peg_._436 and 1423818_._3_._peg_._437 and 1423818_._3_._peg_._438 and 1423818_._3_._peg_._439.
Subsystem: ATP biosynthesis

- L-Alanine ⇌ D-Alanine in the cytosol. alanine racemase (EC 5.1.1.1), encoded by 1423818_._3_._peg_._705 or 1423818_._3_._peg_._1774.
- ATP + 2 D-Alanine → ADP + Phosphate + H+ + Ala-Ala in the cytosol. D-AlanineD-Alanine ligase (ADP-forming) (EC 6.3.2.4), no gene assigned.
Subsystem: D-Alanine metabolism

- CTP + KDO → PPi + H+ + CMP-KDO in the cytosol. CTP:3-deoxy-D-manno-octulosonate cytidylyltransferase (EC 2.7.7.38), encoded by 1423818_._3_._peg_._1285.
Subsystem: Lipopolysaccharide biosynthesis

- D-Lactate + Ubiquinone-8 → Pyruvate + Ubiquinol-8 in the cytosol. D-lactate dehydrogenase (EC 1.1.-.-, 1.1.2.4, 1.1.5.-), encoded by 1423818_._3_._peg_._2268 or 1423818_._3_._peg_._378.
Subsystem: superpathway of methylglyoxal degradation

- NADH + H+ + Ubiquinone-8 → NAD + Ubiquinol-8 in the cytosol. dihydronicotinamide adenine dinucleotide-coenzyme Q reductase (EC 1.6.5.2, 1.6.5.3, 1.6.5.9), encoded by 1423818_._3_._peg_._1732.
Subsystem: aerobic respiration I (cytochrome c)

- H2O + 2'-Hydroxybiphenyl-2-sulfinate ⇌ Sulfite + 2-Biphenylol in the cytosol. 2'-hydroxybiphenyl-2-sulfinate sulfohydrolase (EC 3.13.1.3), encoded by 1423818_._3_._peg_._1384 or 1423818_._3_._peg_._1886.
Subsystem: dibenzothiophene desulfurization

- H2O + 3-Ketolactose ⇌ beta-D-Glucose + 3-Keto-beta-D-galactose in the cytosol. 3-Ketolactose galactohydrolase (EC 3.2.1.23), encoded by 1423818_._3_._peg_._1938.
Subsystem: lactose degradation II

- Violaxanthin ⇌ Neoxanthin in the cytosol. violaxanthin-neoxanthin isomerase (epoxide-opening) (EC 5.3.99.9), encoded by 1423818_._3_._peg_._1433 or 1423818_._3_._peg_._176.
- 9'-cis-Neoxanthin ⇌ 9-cis-Violaxanthin in the cytosol. violaxanthin-neoxanthin isomerase (epoxide-opening) (EC 5.3.99.9), encoded by 1423818_._3_._peg_._1433 or 1423818_._3_._peg_._176.
Subsystem: Carotenoid biosynthesis

- (Z)-Phenylacetaldehyde oxime ⇌ H2O + Benzyl cyanide in the cytosol. (Z)-phenylacetaldehyde-oxime hydro-lyase (EC 4.99.1.7), encoded by 1423818_._3_._peg_._705.
Subsystem: Cyanoamino acid metabolism

- NADH + H+ + Chloral hydrate ⇌ H2O + NAD + Trichloroethanol in the cytosol. Trichloroethanol:NAD+ oxidoreductase (EC 1.1.1.1), encoded by 1423818_._3_._peg_._1224 or 1423818_._3_._peg_._2244 or 1423818_._3_._peg_._50.
Subsystem: Metabolism of xenobiotics by cytochrome P450

- ATP + Glycerol ⇌ ADP + H+ + Glycerol-3-phosphate in the cytosol. ATP:glycerol 3-phosphotransferase (EC 2.7.1.30), encoded by 1423818_._3_._peg_._2181 or 1423818_._3_._peg_._2183.
- NAD + Glycerol ⇌ NADH + H+ + D-Glyceraldehyde in the cytosol. Glycerol:NAD+ oxidoreductase (EC 1.1.1.-, 1.1.1.1, 1.1.1.21), encoded by 1423818_._3_._peg_._1224 or 1423818_._3_._peg_._2244 or 1423818_._3_._peg_._50.
Subsystem: Glycerolipid metabolism

- CMP-N-acetylneuraminate + GM3 ⇌ CMP + H+ + GD3 in the cytosol. CMP-N-acetylneuraminate:alpha-N-acetylneuraminyl-2,3-beta-D-galactoside alpha-2,8-N-acetylneuraminyltransferase (EC 2.4.99.8), encoded by 1423818_._3_._peg_._1349.
- H2O + GM1 ⇌ Galactose + GM2 in the cytosol. D-Galactosyl-N-acetyl-D-galactosaminyl-(N-acetylneuraminyl)-D- galactosyl-D-glucosylceramide galactohydrolase (EC 3.2.1.23), encoded by 1423818_._3_._peg_._1938.
Subsystem: Glycosphingolipid biosynthesis - ganglio series

- H+ + 4-Carboxymuconolactone → CO2 + 3-oxoadipate-enol-lactone in the cytosol. 4-Carboxymuconolactone carboxy-lyase (EC 4.1.1.44), encoded by 1423818_._3_._peg_._1470.
- H2O + NADP + CO2 + Quinol → NADPH + O2 + 2 H+ + 4-Hydroxybenzoate in the cytosol. 4-hydroxybenzoate,NADPH:oxygen oxidoreductase (1-hydroxylating, decarboxylating) (EC 1.14.13.64), no gene assigned.
Subsystem: Benzoate degradation

- Homocysteine + S-Methyl-L-methionine ⇌ 2 L-Methionine + H+ in the cytosol. S-methylmethionine homocysteine transmethylase (EC 2.1.1.10), encoded by 1423818_._3_._peg_._2570.
Subsystem: L-methionine salvage from L-homocysteine

- ATP + CoA + ocdca → PPi + AMP + H+ + strcoa in the cytosol. acyl-coenzyme A ligase (EC 6.2.1.3), encoded by 1423818_._3_._peg_._1532 or 1423818_._3_._peg_._1539 or 1423818_._3_._peg_._2434.
- ATP + CoA + Myristic acid → PPi + AMP + H+ + Myristoyl-CoA in the cytosol. acyl-coenzyme A ligase (EC 6.2.1.3), encoded by 1423818_._3_._peg_._1532 or 1423818_._3_._peg_._1539 or 1423818_._3_._peg_._2434.
Subsystem: long-chain fatty acid activation

- NADPH + H+ + N2-Acetyl-L-aminoadipyl-delta-phosphate → NADP + Phosphate + N2-Acetyl-L-aminoadipate semialdehyde in the cytosol. rxn04658 (EC 1.2.1.-), encoded by 1423818_._3_._peg_._1719.
Subsystem: L-lysine biosynthesis V

- H2O + Biuret ⇌ NH3 + Allophanate in the cytosol. biuret amidohydrolase (EC 3.5.1.84), encoded by 1423818_._3_._peg_._379 or 1423818_._3_._peg_._591.
Subsystem: Atrazine degradation

- NAD + CoA + 2-Oxoglutarate ⇌ NADH + CO2 + Succinyl-CoA in the cytosol. 2-Oxoglutarate dehydrogenase complex (EC 1.2.1.M9, 1.2.4.2, 1.8.1.4), encoded by 1423818_._3_._peg_._2437.
Subsystem: superpathway of cytosolic glycolysis (plants), pyruvate dehydrogenase and TCA cycle

- PRPP + 5-FU ⇌ PPi + 5-Fluorouridine monophosphate in the cytosol. 5-fluorouridine monophosphate:diphosphate phospho-alpha-D-ribosyl-transferase (EC 2.4.2.10), encoded by 1423818_._3_._peg_._1298.
- H2O + H+ + 5'-Deoxy-5-fluorocytidine ⇌ NH3 + Doxifluridine in the cytosol. 5'-deoxy-5-fluorocytidine aminohydrolase (EC 3.5.4.5), encoded by 1423818_._3_._peg_._1352.
Subsystem: Drug metabolism - other enzymes

- CO2 + 2-Oxobutyrate ⇌ H+ + Methyloxaloacetate in the cytosol. methyloxaloacetate carboxy-lyase (2-oxobutanoate-forming) (EC 4.1.1.3), encoded by 1423818_._3_._peg_._2044.
Subsystem: C5-Branched dibasic acid metabolism

- NAD + 3,4-Dihydroxyphenylethyleneglycol ⇌ NADH + H+ + 3,4-Dihydroxymandelaldehyde in the cytosol. 3,4-Dihydroxyphenylethyleneglycol:NAD+ oxidoreductase (EC 1.1.1.1), encoded by 1423818_._3_._peg_._1224 or 1423818_._3_._peg_._2244 or 1423818_._3_._peg_._50.
Subsystem: Tyrosine metabolism

- ATP + Sedoheptulose7-phosphate ⇌ ADP + H+ + Sedoheptulose 1,7-bisphosphate in the cytosol. ATP:Sedoheptulose 7-phosphate 1-phosphotransferase (EC 2.7.1.11), encoded by 1423818_._3_._peg_._1036 or 1423818_._3_._peg_._326.
Subsystem: sedoheptulose bisphosphate bypass

- NADP + D-glucose-6-phosphate ⇌ NADPH + H+ + 6-phospho-D-glucono-1-5-lactone in the cytosol. D-glucose-6-phosphate:NADP+ 1-oxidoreductase (EC 1.1.1.363, 1.1.1.49), encoded by 1423818_._3_._peg_._996.
Subsystem: pentose phosphate pathway (oxidative branch) I

- 3 S-Adenosyl-L-methionine ⇌ 4 H+ + 3 5-Methylthioadenosine + Nicotianamine in the cytosol. S-adenosyl-L-methionine:S-adenosyl-L-methionine 3-amino-3-carboxypropyltransferase (EC 2.5.1.43), encoded by 1423818_._3_._peg_._109.
Subsystem: 2'-deoxymugineic acid phytosiderophore biosynthesis

- D-Arabinonate ⇌ H2O + 2-Dehydro-3-deoxy-D-xylonate in the cytosol. D-Arabinonate hydro-lyase (EC 4.2.1.5), encoded by 1423818_._3_._peg_._48.
Subsystem: superpathway of pentose and pentitol degradation

- UDP-N-acetylglucosamine + Undecaprenylphosphate → UMP + Undecaprenyl diphospho N-acetyl-glucosamine in the cytosol. UDP-N-acetyl-D-glucosamine:undecaprenyl-phosphate N-acetyl-D-glucosamine phosphotransferase (EC 2.7.8.33), no gene assigned.
Subsystem: enterobacterial common antigen biosynthesis

- NAD + CoA + 3MOP → NADH + CO2 + 2-Methylbutyryl-CoA in the cytosol. (S)-3-methyl-2-oxopentanoate:NAD+ 2-oxidoreductase (CoA-methylbutanoylating) (EC 1.2.1.-, 1.2.1.25), no gene assigned.
Subsystem: L-isoleucine degradation I

- NAD + CoA + 4MOP → NADH + CO2 + Isovaleryl-CoA in the cytosol. 4-methyl-2-oxopentanoate:NAD+ oxidoreductase (CoA-mehtylpropanoylating) (EC 1.2.1.25), no gene assigned.
Subsystem: L-leucine degradation I